Polypeptide chain elongation in Calidithermus terrae

Class: Protein biosynthesis. Proteins placed by automatic annotation (unreviewed entries).

Other members. Genes: efp (Mterra_04012, A0A399DS73)
